Kcnc4
Organism: Rattus norvegicus (translated from human by orthology)
Evidence: text mining, prediction, high-throughput screens or automatic expansion of pathway diagrams; not curated as such by hand
Identifier: A0A8I6GGE0

Text-mined or predicted regulation:
- Transcription factors without a cited paper, each regulates transcription of Kcnc4: A0A8I5ZMQ8, Egr1, Fos, Foxa1, Gata3, Hnf4a, Tfap2c [PAZAR, DoRothEA confidence D]; E2f2 [RegNetwork, TRED, DoRothEA confidence D]; E2f4 [HOCOMOCO, PAZAR, DoRothEA confidence C]; Esr2 [ReMap, DoRothEA confidence D]; Gata2 [ARACNe-GTEx, PAZAR, DoRothEA confidence D]